Traes_2BL_9CD6E043A targets (part 13 of 14)
Triticum aestivum, PlantRegMap

Genes with the motif in their promoter, continued:
Traes_5AL_32797D9BF, Traes_4AL_E6E8CCDCA, Traes_4DL_B41850933, Traes_1BL_6F26105F5, Traes_5AL_251C3D9A8, Traes_6DS_9B2107C08, Traes_7BS_F3F4F9276, Traes_4DL_E0847FBC5, TRAES3BF116200320CFD_g, Traes_5BL_EE9613F6D, Traes_4BL_F32809B15, TRAES3BF085400050CFD_g, Traes_6BL_BA8469A15, Traes_3AL_C97D62D50, Traes_3AS_26C0BDFE4, Traes_1AS_7ED1FE2E2, Traes_4DL_5E464A893, Traes_6DL_CC76E71CB, Traes_7AL_3DBF64372, Traes_1DS_B76EB7BCD, Traes_2BS_0BE76CC39, Traes_4AS_C428C8B23, Traes_5DL_8D2F67120, Traes_7AS_D137BB1F6, Traes_2BS_5DAE613CE,
Traes_4DL_C790B71C7, Traes_6DS_3A1EA267A, Traes_2AS_649416544, EPlTAEG00000008433, Traes_5BL_6A1B25FF7, Traes_6BL_7FFC46B84, Traes_2AL_E32D2987E, Traes_7DS_427AD6E51, Traes_4BL_7DA2E017F, TRAES3BF046400050CFD_g, TRAES3BF133600020CFD_g, Traes_4AL_2C8A9D4E8, Traes_4DS_5C16038BF, Traes_2BL_7041808D3, Traes_4BS_EF4F939D1, Traes_2BL_DEF3ADA7E, Traes_1BS_C272880E8, Traes_4DS_557846977, Traes_2BL_7CE11ABB5, Traes_2AL_1D7D3D0DE, Traes_2DL_9AD532712, Traes_3AS_E2CDA148F, Traes_5DS_EC1C1EB53, Traes_1BS_8A297503E, TRAES3BF099600020CFD_g,
TRAES3BF026500180CFD_g, Traes_2AS_FCD150CAA, Traes_2BL_1E0940508, Traes_5BL_7FB8945A4, Traes_6DL_A98074833, Traes_5DL_2116F910E, Traes_1AL_60B9E2627, Traes_4AS_1E6024CAD1, Traes_2AL_C8679D2C0, Traes_2BL_C3EE966D4, Traes_2BL_1D1937EF1, Traes_4AS_0E668DF0C, Traes_7DS_8A552FC5D, Traes_4AS_E9BB26C26, Traes_2AL_10BB42A37, TRAES3BF118300080CFD_g, TRAES3BF006300010CFD_g, Traes_6DS_1188E0036, Traes_5AS_049A22D30, TRAES3BF276100050CFD_g, Traes_4BS_EBABA4DFC, Traes_2BS_EBCD10293, Traes_5DL_C12A18354, Traes_2BL_CA7D42FB7, Traes_2AL_6069CDC14,
Traes_5DL_DE7C465BF, Traes_5DS_D90F8549E, Traes_2BL_9CD68F902, Traes_4AS_9C6F21F87, Traes_4BL_A45693D2E, TRAES3BF048700090CFD_g, Traes_5DL_A2B66CF15, Traes_6BS_A4F1E63CE, TRAES3BF005300040CFD_g, Traes_1AL_207BA0BD9, TRAES3BF003500010CFD_g, TRAES3BF093600110CFD_g, Traes_6AL_3876261B0, TRAES3BF266400050CFD_g, Traes_4AL_178F2A0DB, TRAES3BF060400070CFD_g, TRAES3BF043700210CFD_g, Traes_3DS_E799C6C56, Traes_4AL_5B57E68B4, Traes_4BS_2099D1B93, Traes_7AS_2F023334C, Traes_2AS_CF8E99C5D, Traes_6BL_BBAB49AFF, Traes_3DS_C73C3A20C, Traes_5BL_F8D25EED7,
EPlTAEG00000001589, Traes_7DS_C00A6470F, Traes_6BL_20CA191B4, Traes_2DL_802C8F6E2, TRAES3BF042100030CFD_g, Traes_6AS_E2FA0D8B2, Traes_6BS_C73BCAF43, Traes_6AS_BC6C6225E, Traes_2DS_7B7201B62, TRAES3BF012600060CFD_g, TRAES3BF261600050CFD_g, Traes_2BL_BFDD17553, Traes_7BL_68517E941, Traes_3B_B777F2656, Traes_2DL_0D56DEDF8, Traes_5BL_A9D6A8D39, Traes_6DS_B99EF3F73, Traes_2DL_44BCC8DCE, TRAES3BF098800210CFD_g, Traes_6AS_99102B19F, Traes_2BS_F84B712D7, TRAES3BF097400030CFD_g, Traes_5DL_3782EBAEB, Traes_6DL_3B9E63F04, Traes_5BL_625657BE4,
Traes_5BL_FC4E5FB7C, Traes_5AL_0807B656A, Traes_1AL_9A8ECD9A1, Traes_1DS_3676C9A80, Traes_5BL_B8CF8F5FD, Traes_2BL_E19101E1B, Traes_7BS_825B19925, Traes_6BL_A8A2C574A, Traes_6AS_30DF717ED, Traes_2DS_BDB446EA2, Traes_2AL_75D4CBFD1, Traes_2AS_9BEAB8914, Traes_2BL_3DA258017, Traes_3AS_E8BB7E115, Traes_6BL_D56AC221F, Traes_6DL_F9B541E62, Traes_4BS_BA47C5DBB, Traes_1BL_4D2CB33FC, Traes_1AL_758414040, TRAES3BF000400040CFD_g, TRAES3BF014500020CFD_g, Traes_7DL_CCA411DA2, Traes_6AL_87D18044A, TRAES3BF039500160CFD_g, Traes_5AS_CAA688376,
Traes_2BL_A3D46B3C3, Traes_6DL_C27CEED76, Traes_7BL_CADBABD1E, TRAES3BF103000020CFD_g, Traes_4DL_2362A8394, Traes_4AS_CBBAA0282, Traes_5BL_BB3E54A34, TRAES3BF093600040CFD_g, Traes_5BL_1432BC017, Traes_4AL_3C35261D2, Traes_5BL_1774918BA1, Traes_2BL_088F3C674, Traes_4BS_5FEDA4D70, Traes_2BS_8FA75AFCF, EPlTAEG00000003361, Traes_7AS_037120867, Traes_6AS_29B3E9858, Traes_1DL_7C6F6D05C, Traes_5BS_6B6314FF4, Traes_2BS_151CAEDED, Traes_5AL_98FA21B17, Traes_4AL_3DC676974, Traes_1AL_4E3F366BB, Traes_4AL_0A76DB7A4, Traes_4DL_A52217698,
Traes_7AL_5D4028AF1, Traes_4AS_DD03900CB, Traes_2AL_50899F7A7, Traes_5BS_012B7F86A, Traes_4BS_498DDF0B5, Traes_2DL_A6FF7DC51, EPlTAEG00000005716, Traes_7DL_57A298CC2, Traes_3DS_D93005A86, Traes_2AS_BCB46309A, Traes_5BL_17F1F28B6, Traes_2AS_D66FB2E90, TRAES3BF065800030CFD_g, Traes_7DS_57C5B8361, Traes_5BL_B8982A5B5, TRAES3BF136100010CFD_g, EPlTAEG00000009327, EPlTAEG00000005356, Traes_2BS_B98E8975C, Traes_7AS_5F31DACE1, TRAES3BF035000150CFD_g, Traes_5BL_58C4A08F1, Traes_7BL_E1732248F, Traes_1AL_E63F823D7, Traes_1BS_22E6BB03A,
Traes_5BL_94C5B581B, TRAES3BF007900030CFD_g, Traes_6DS_5DBF48560, Traes_2AL_A1D5C3D71, Traes_4BS_39BDB67AA, TRAES3BF063600130CFD_g, Traes_7BL_A4A81942D, Traes_5DL_8B7F3F0B3, TRAES3BF117100130CFD_g, Traes_2BS_1BA4D61A51, TRAES3BF001300020CFD_g, Traes_1AS_37383FD3C, EPlTAEG00000001800, Traes_5BL_FF98120DF, TRAES3BF090900050CFD_g, Traes_6DL_7FBDCD7EC, Traes_1AS_24BED23E7, Traes_7AL_0B424865F, Traes_1DL_8F5175629, Traes_6DL_1D27A5347, Traes_1BL_054EDFEB2, Traes_2AS_6269D889E, Traes_4DL_879C8557D, Traes_6AL_E6FB667C12, Traes_5BL_06A206038,
Traes_6DS_2B4DD9F90, Traes_1BL_671416FFE, Traes_1AL_FC988EA8C, Traes_1BL_BA8741A3E, Traes_1DL_93CDADED2, Traes_1AL_A638394BE, Traes_4BL_E12685B691, Traes_5DL_ED906617B, Traes_6BL_936B5B999, Traes_5DL_371DD7A39, Traes_1BS_A44C97E0F, Traes_4BS_260FE6F1B, Traes_4DS_6C805EDD8, Traes_2BL_24E6E8DF9, Traes_5BL_E9A0FB4CC, TRAES3BF011300020CFD_g, TRAES3BF072500050CFD_g, Traes_6AL_3F519086B, Traes_7AL_4842B84BF, EPlTAEG00000009394, Traes_2BL_F218041E9, Traes_1BS_B569F06A2, Traes_2DS_1A728B7C8, Traes_2AS_A707C5A57, Traes_7AS_925C9ADA4,
Traes_7BL_88BAA38C6, TRAES3BF010600090CFD_g, Traes_1AL_5DDBD6138, Traes_3DL_92B13A169, Traes_4BL_CA75218B5, Traes_2AL_103675181, Traes_2BL_EF510548D, Traes_3AL_D23DC53CB, Traes_4AL_F8D5B26A9, Traes_4BS_4AD56C4F8, Traes_4BL_D5099E761, Traes_5DL_8969F6927, EPlTAEG00000000909, Traes_4AS_34CC18E64, TRAES3BF024900040CFD_g, Traes_1BL_6C39CF535, Traes_5BL_499979687, Traes_1BS_D2F76B19C, Traes_6AL_3AA267C9E, Traes_5DS_F2AF78517, TRAES3BF007000010CFD_g, Traes_2BS_BC9A785AC, Traes_2AL_DD40B9C39, Traes_1AL_CB56C0711, Traes_2DS_FEFE7D739,
Traes_5BL_54241D412, Traes_2BS_1D7467EEB, Traes_5DL_F19368496, Traes_2AS_534751FCA, Traes_5BL_09BCDA39F, Traes_7DS_14157E38C, TRAES3BF024600100CFD_g, Traes_2DL_A1A66D0AE, TRAES3BF033000030CFD_g, Traes_2AS_3C5CB1C2C, Traes_5DS_F866D97C8, Traes_5DL_6F9693CD8, TRAES3BF041100020CFD_g, Traes_5DL_7C3221AD9, Traes_3DS_7F7F46D4B, Traes_3AL_8E12C353E, Traes_4BL_C2D358ED7, TRAES3BF091100140CFD_g, TRAES3BF070700010CFD_g, Traes_5BS_18A2B81B6, TRAES3BF273300020CFD_g, Traes_2AL_2D31C0347, Traes_3AL_C3F4BF5B9, Traes_4DL_40ED99847, Traes_2BS_27D0DFE12,
Traes_4AL_F482AAA88, TRAES3BF063800040CFD_g, Traes_3B_19CBE78D9, Traes_4DL_04B5E13B9, Traes_2AL_78EFCE67B, TRAES3BF083000270CFD_g, Traes_6DS_B8F70E63B, Traes_7AL_06400DA6C, Traes_2AL_09B4B0602, Traes_5DS_44EE488FC, Traes_5DL_9CDB3E927, Traes_4AS_C710FA713, Traes_4BS_6C5D5E806, EPlTAEG00000008054, Traes_6DL_C6DB8A2B8, TRAES3BF096900030CFD_g, TRAES3BF117700030CFD_g, Traes_2BL_8F0394CFD, Traes_2BL_94A7E8DF41, Traes_2AS_1A5627411, TRAES3BF050900070CFD_g, Traes_5BL_C58BCD39C, Traes_1DL_177CDE650, Traes_1AS_F4266658A1, Traes_6AL_CD50194CC,
Traes_7DL_85A6FC0F2, Traes_7AS_0F019FB93, Traes_2BL_2CE5ABC10, Traes_7DS_16B6D3A80, Traes_5BL_4FE0CC652, TRAES3BF099900070CFD_g, Traes_4BL_FAB8CACD6, Traes_5BL_B69A790AE1, Traes_4BL_9169413D4, TRAES3BF272500020CFD_g, Traes_2BL_36475AF6B, TRAES3BF036000140CFD_g, TRAES3BF011300010CFD_g, Traes_1BL_A3041F1651, Traes_5AS_129141C69, Traes_2AS_A56BC88C0, Traes_4AS_E6FAE6933, Traes_4AL_64C845AE6, Traes_5BS_632C617F3, TRAES3BF026500190CFD_g, TRAES3BF033000060CFD_g, Traes_2DL_2C401100E, Traes_3AS_3532B7022, Traes_4AL_83DC54FD8, TRAES3BF074700030CFD_g,
Traes_7AS_5A696D90A, Traes_2DS_F8E939BD6, Traes_2AL_83B93754E, Traes_4AS_CD60A2950, Traes_5DL_ED013C243, Traes_4AS_BC512CC36, Traes_5BL_4BD591B9A, Traes_3B_2857E5C6E1, Traes_7AL_1784D5698, Traes_7DL_0E95F6220, Traes_2DL_C3BA83DC0, TRAES3BF018400020CFD_g, TRAES3BF110000020CFD_g, TRAES3BF082800100CFD_g, EPlTAEG00000005622, Traes_2BS_5C4874CFE, TRAES3BF017100060CFD_g, Traes_5BL_6A07C453D, Traes_1AL_5ABFDA8AC, TRAES3BF090100020CFD_g, Traes_6AS_D0F19C2BA, Traes_6DL_3F7FAE7F9, Traes_1BS_1773DE515, Traes_2DS_8B0C89E6F, Traes_5BL_870054D56,
TRAES3BF007500050CFD_g, TRAES3BF242100010CFD_g, Traes_5BL_9ED6F7F95, Traes_6AS_D217A00D1, Traes_4AL_3BE99B83A, Traes_1BL_66B0B8F491, Traes_6DL_8BB9C8AB8, Traes_2AS_1E8EEBA46, Traes_3AS_84E68B2AB, Traes_5DL_5797A124C, Traes_2BS_821123BD4, Traes_3AL_17733B5CE, Traes_2BL_A29A926F3, Traes_4DL_85939BE5A, Traes_5DL_D2C797D09, Traes_2AL_142C87225, TRAES3BF024700090CFD_g, Traes_2DL_66EF33FAD, Traes_2AS_4AB51ACE2, TRAES3BF072500060CFD_g, TRAES3BF111600170CFD_g, EPlTAEG00000004370, Traes_1BS_59CC9AD5F, TRAES3BF073700090CFD_g, Traes_2DL_E6C4F6B59,
Traes_2BS_8F766B5E9, Traes_1BL_FB1915F4C, Traes_3AL_9321D26CA, Traes_3B_77C6EE076, TRAES3BF064800170CFD_g, Traes_5AL_10E85D5B3, Traes_2AL_3061B52C7, Traes_1DL_854FC8EDD, Traes_2AS_0267322DA, Traes_5BL_FB5052CEC2, EPlTAEG00000003717, TRAES3BF052600030CFD_g, Traes_3AS_5ACE63418, Traes_5DL_36CB912FF, Traes_6DL_FD0D2AD54, Traes_2AL_3742E5342, TRAES3BF110700060CFD_g, Traes_5DL_7C0076527, Traes_5BL_67DEA9FEF, Traes_4DL_0DA7ADE7E, Traes_4AL_7DDCFABE9, Traes_5AL_91CC4D19C, Traes_1DS_C146F1E11, Traes_5AL_405C613C0, Traes_4DL_3948406B0,
TRAES3BF012800050CFD_g, Traes_7AL_72041F879, Traes_6AL_B3B179235, Traes_5BL_FB7AA1702, Traes_1AL_9873095B9, Traes_4DL_A74B9AF77, TRAES3BF012300030CFD_g, Traes_4AL_4FC95187D, Traes_6AL_8DF6A3F37, Traes_4BL_65B83C77D, Traes_4DS_63F7CF3CE, Traes_7BL_43CA049F0, Traes_1AL_8FA3E9154, Traes_2DL_2C9A53175, Traes_5BL_69B7E10DB, Traes_2AL_F776C8888, Traes_4BS_5C8EBCEB8, Traes_2BL_0F97AA658, Traes_2BS_E45C63342, Traes_1AS_A25EED9EA, Traes_1BL_514DCE760, Traes_6DL_2C820896C, Traes_5DL_4B07965B3, Traes_2AL_6A3BDE6B5, Traes_6AS_B24E1F1F5,
Traes_5BL_DA36E44C41, Traes_1AS_81D1EF87F1, TRAES3BF113200230CFD_g, Traes_1BS_98B285FD1, Traes_6AS_1E27A889E, Traes_1BL_5D8D6B865, Traes_5BL_8D0DC9F06, Traes_4DL_CE62F16B1, Traes_6AS_BDB3A336E, TRAES3BF061500030CFD_g, Traes_6DL_73C84031F, Traes_5DL_CA4DCFC09, TRAES3BF044000100CFD_g, Traes_6BL_ADC8482F9, Traes_2BS_CCB419D5B, Traes_4DS_836F69C67, TRAES3BF039300230CFD_g, Traes_2DL_B6B685296, Traes_5DL_B409707A8, TRAES3BF028000040CFD_g, Traes_2AL_D2861ED1F, Traes_4DS_510828BD3, TRAES3BF027700020CFD_g, Traes_2AS_86E424632, Traes_1DL_AD5307626,
Traes_6DS_F56597DB3, Traes_6BS_BEE0205A4, TRAES3BF047500030CFD_g, Traes_2DS_8F350C908, Traes_3AL_5A716129C, Traes_2AS_9711A3BEE, TRAES3BF026200060CFD_g, TRAES3BF114300100CFD_g, Traes_6DL_59DB06B9F, Traes_7BS_722FD82B6, Traes_2AL_16CF7A3BA, Traes_3B_FBE2447AA2, TRAES3BF151100020CFD_g, TRAES3BF155500020CFD_g, Traes_5BL_BAEA21F06, Traes_3DL_A052E88B8, TRAES3BF061500200CFD_g, Traes_7DS_9F89E00AB, Traes_1AL_8B398A30A, Traes_6DL_33CEA818C, Traes_4AL_464720845, Traes_2BL_A556CD32D, Traes_3B_94DDA8565, Traes_2AS_263A5C433, TRAES3BF267300020CFD_g,
Traes_4AS_C09276564, Traes_2DS_F557C43DE, Traes_6DL_50C15DF89, Traes_1DL_6CAC578F9, Traes_1AL_41717830F, Traes_6AS_D63283162, Traes_4DL_550D9A6C1, Traes_2BS_89A99FE45, Traes_5AL_55A4661F4, Traes_2AL_4EB7858AB, Traes_2DL_587BB20BF, Traes_2BL_A15EAEBA6, Traes_2DS_241377D05, TRAES3BF058700080CFD_g, Traes_3DL_86B0D75D9, Traes_7BL_4AAF98AD4, Traes_7DL_B1472D77B, Traes_2AL_7CEF57402, Traes_6AS_A18D58F43, TRAES3BF048400060CFD_g, Traes_1DL_FEF2F3830, Traes_2DL_5DC29CA02, Traes_4AL_4905F070B, Traes_5DL_041238B25, Traes_3DS_6AF85F3D9,
Traes_5AL_7CB0577FC, Traes_6BL_F63054AAB, TRAES3BF118300070CFD_g, TRAES3BF060400170CFD_g, Traes_1BS_7B5D77B7A, TRAES3BF030500120CFD_g, Traes_2DL_4BB0ADC221, Traes_5DL_EA908BAB6, Traes_5DL_6E3E13570, Traes_7BS_9F40B6A37, Traes_5DL_0927957E4, TRAES3BF092100040CFD_g, Traes_4DL_D6D553E47, Traes_7BL_BDFACD619, Traes_1BL_613359434, Traes_5DS_057D02574, Traes_2BL_3557BA79F, Traes_6DL_69C31FA81, Traes_6AS_281AF94BC, Traes_7BL_EC4EDBA1E, Traes_4BL_33899BB0D, Traes_6BL_DF9519C97, Traes_1DS_257B630F0, EPlTAEG00000002881, TRAES3BF063600060CFD_g,
Traes_5DS_A4B840928, Traes_4DS_296F2377C, Traes_4BL_519DFB621, EPlTAEG00000007874, Traes_1BS_E5708F6AA, TRAES3BF087700010CFD_g, TRAES3BF049600020CFD_g, Traes_5DL_0536EE4FC, EPlTAEG00000004118, Traes_2DL_393978C30, Traes_5BL_A2F507F1E, Traes_5BL_C9FBA325F, Traes_2BS_13A816248, Traes_2AL_89FB23D16, Traes_3AL_A7B58837F, Traes_2BL_2ECC216F7, Traes_3DL_246BD3806, Traes_5BL_F171D5279, TRAES3BF068800010CFD_g, TRAES3BF092000080CFD_g, Traes_2BL_603A4BC00, EPlTAEG00000004462, Traes_6AL_F88D04A4D, Traes_3DS_9DE5FD84F, Traes_2BL_ADC8B1888,
TRAES3BF090700030CFD_g, TRAES3BF030800020CFD_g, TRAES3BF057900100CFD_g, Traes_3AL_66B3C6DAF, TRAES3BF052400030CFD_g, Traes_6AS_19ABABF67, Traes_4AL_9F74E0398, TRAES3BF021600110CFD_g, Traes_4BL_B9176B97C, Traes_2DL_63EFB2351, Traes_3AS_3541D2F0F, Traes_4AL_FCF613DB7, TRAES3BF012800030CFD_g, Traes_4DS_FD243828E, Traes_1DL_443047168, Traes_3DL_227E27B89, Traes_2BL_EBA73F94F, TRAES3BF057600070CFD_g, TRAES3BF048700110CFD_g, Traes_6DL_06FF61753, Traes_3DL_8B8C61B5C, Traes_2BS_39577DCE5, Traes_3AS_683116F59, Traes_5BL_ECACBE171, TRAES3BF080100160CFD_g,
TRAES3BF117200050CFD_g, TRAES3BF006700040CFD_g, Traes_4AS_23A883CB4, Traes_7AL_F55F2FD79, Traes_4AL_B174DBADB, Traes_5AL_B17E46F87, Traes_2DL_912473A86, Traes_6DL_2905111FF, TRAES3BF092900020CFD_g, Traes_4AL_3BE1CA5A8, TRAES3BF171400010CFD_g, Traes_3B_C2FC3DCFB, Traes_6BS_8B51C6B9A, TRAES3BF072300220CFD_g, Traes_2BL_181134445, Traes_4DS_DC3C9DC42, Traes_2DS_7E4AADF01, Traes_7DS_78D47B765, Traes_5AS_D170DC83A, Traes_5AL_40BC421D5, Traes_6AS_71E2F7AA0, Traes_1AL_EC04B8096, Traes_4BL_E32D0DCDB, TRAES3BF032700060CFD_g, Traes_7AL_A614AAB71,
Traes_2AL_6763597E0, Traes_7BL_A36D76558, Traes_2BL_C88DA4122, TRAES3BF025700010CFD_g, Traes_2DS_6FA5738431, Traes_2AL_454CA0D8A, Traes_1BS_61A7400EE, Traes_4AL_8686945E2, Traes_2BL_41611621F, Traes_5AL_77C6F332C, Traes_5BL_439EA9382, Traes_7AS_48E294724, Traes_5DS_6CBA32EA1, Traes_1AS_BDF0CD21A, Traes_1BL_8AF6A21DD, Traes_1AS_814AE1377, Traes_5BL_383D0D512, Traes_7AL_C0947EE39, TRAES3BF265000020CFD_g, Traes_2BS_0DE7A8445, Traes_4DS_2337DF298, Traes_6AS_8FFD6CC72, Traes_4BL_C3F7CB02F, Traes_4BL_4058B09AF, Traes_1AS_901DE7BD0,
Traes_7BS_B0287F5F9, Traes_3AL_194FF20FA, Traes_4BL_D24E19232, TRAES3BF061500010CFD_g, Traes_6DL_B3D380E3B, Traes_4DL_5DE8AC918, Traes_3DL_124E9694D, Traes_6AS_EEEC60A4E, Traes_1AS_011D425F8, TRAES3BF020100150CFD_g, Traes_2BS_E02990F3C, Traes_6AL_CE42FE85B, Traes_2BS_A73D170DA, Traes_1BL_53B900DFA, Traes_6DL_A371A79DF, Traes_6AL_3E6A41F8F, Traes_1BS_B12027C1D, Traes_4AL_2764919F9, TRAES3BF093200050CFD_g, Traes_7DS_76515C538, Traes_2BL_A544F7DD9, Traes_5DL_D0E006EBD, Traes_6AL_CDE19196B, Traes_2BL_1EED35680, Traes_1BL_A043C812A,
Traes_2DS_7E8934309, Traes_7DS_ACE627EE3, Traes_2AL_CCE1B7CA8, Traes_7AL_AB20B80E5, Traes_4DS_CD3A1E1DD, Traes_6AS_B0C8CD0E5, Traes_4BS_E51D6FDDA, Traes_5BL_B5C7B57DB, Traes_4DL_0809F81DA, Traes_5DL_FC5972A0C, Traes_3DL_4B684565D, Traes_4BL_564006F71, Traes_4AS_0A784420F, Traes_6DL_4AF620EBE, Traes_5AL_C957EB8A2, Traes_4DS_16D2FE764, Traes_4BS_C7DFDD9E2, TRAES3BF024700330CFD_g, TRAES3BF142600080CFD_g, Traes_5BL_C233FB8CB, Traes_4BL_760B2B3C8, Traes_7DL_84AA2A336, TRAES3BF113100020CFD_g, Traes_1BS_48138E80F, Traes_2AS_AECAEF089,
Traes_5BL_A3BE98CBD, TRAES3BF079900100CFD_g, Traes_5BS_DB59E1AE8, Traes_1BS_1025650CD, TRAES3BF101400060CFD_g, TRAES3BF078400010CFD_g, Traes_5BL_06A4E0B2C, TRAES3BF016900010CFD_g, Traes_5DS_4D49B4F9A, Traes_5AS_501C8AE0D, Traes_1AS_CA75913B6, Traes_7DS_1401F945A, Traes_1AL_60485360E, Traes_4AS_7E836A0E2, TRAES3BF055300030CFD_g, Traes_6AS_2F4FE122C, Traes_2AS_12C90EE92, Traes_5BL_1FB47E8F5, Traes_4DS_79D16595F, Traes_1DS_F89ACB1D3, Traes_1AL_82BC561B6, TRAES3BF021600290CFD_g, Traes_2DL_81D8BC6B0, Traes_1BL_A00341CE6, Traes_1DS_477F8838C,
Traes_6DS_6A0696911, Traes_7AL_D7DF5B535, Traes_5DS_6D0BF7C7D, Traes_7DS_D13FF02E9, Traes_2DS_DE9475523, Traes_2DS_0C506F769, Traes_3AS_8D6430054, Traes_1DS_491B2F92A1, Traes_4AS_145927471, Traes_6AL_7DF57A1F6, TRAES3BF001900050CFD_g, Traes_1AL_CD341167E, Traes_5DL_696F6D975, Traes_2AL_F1E89334D, Traes_3AL_7658BB10E, Traes_4DS_C179A7CA5, TRAES3BF078800010CFD_g, Traes_2DS_F587C0ACF, Traes_4DL_94FE0CBCB, Traes_2AL_52D3F9AF4, TRAES3BF094000040CFD_g, TRAES3BF058200060CFD_g, Traes_4DL_5BBB45AF3, Traes_4DL_92CA77886, TRAES3BF160600010CFD_g,
TRAES3BF082600170CFD_g, Traes_1AL_B2719B0C3, TRAES3BF135100010CFD_g, Traes_1BL_C4B45693E, EPlTAEG00000008481, Traes_1DL_9079F93AE, Traes_2DS_8E19439CF, Traes_4AS_9F4E1225F, Traes_5DL_FF663029A, Traes_3DS_75942DED6, Traes_6DL_9B3F464C91, Traes_2BL_09184B677, Traes_6AL_E8F6812B1, Traes_3AS_9CB9425D81, TRAES3BF067200010CFD_g, TRAES3BF039800050CFD_g, Traes_1AS_DA58633FE, Traes_6BS_0AB25036B, TRAES3BF082000010CFD_g, Traes_5DL_C617B7ACB, Traes_1AL_4575D8E0B, Traes_6DL_3AAE464EA, Traes_1BL_8341FB4B4, Traes_5AL_91B7023C7, Traes_2DL_C0A63C56C,
TRAES3BF136700070CFD_g, Traes_7BL_39745BF3F, Traes_1BS_C5FC021491, Traes_6AS_530C1387E, Traes_6DL_F0D7EBA2D, Traes_7DL_D4B6FF473, TRAES3BF057900120CFD_g, Traes_3AL_8668C25DB, Traes_1DL_070D53FFF, TRAES3BF001900070CFD_g, TRAES3BF045500070CFD_g, Traes_2AL_656A4FB33, Traes_1AL_D2BCFD121, Traes_4BL_8F22C41BD, TRAES3BF016700050CFD_g, TRAES3BF062900020CFD_g, Traes_4DL_45A815CAD, Traes_2BL_7903FE517, Traes_7BL_CC9D25E0D, TRAES3BF020200070CFD_g, Traes_1AS_586766A80, Traes_6AS_D000E8364, Traes_2BL_D1E36C948, Traes_1BL_722C8BEE9, Traes_3AL_20BAF937E,
Traes_4AL_F5F1DD3F0, Traes_4AL_868344D81, TRAES3BF082500030CFD_g, EPlTAEG00000002393, TRAES3BF046300110CFD_g, TRAES3BF010400580CFD_g, Traes_2AL_E4311E0BD, Traes_7DS_CBBDC3EF9, TRAES3BF024300020CFD_g, Traes_4BS_246DF1F56, Traes_2DS_D978D530B, TRAES3BF064000010CFD_g, TRAES3BF097800020CFD_g, Traes_5DL_6B3C9D8FF, Traes_7DL_35C4D1A4C, Traes_6AS_E690A27CA, Traes_3AL_A9D2FD9C1, Traes_4DL_80D16F241, Traes_5BL_19748672B, Traes_1AS_A7B4681A7, Traes_1AL_D997AAC66, TRAES3BF056300050CFD_g, Traes_5DL_C055EE24F, Traes_4DS_2DD6AA827, Traes_7AL_7BA7CC8AF,
Traes_2AS_67222868A, Traes_5BL_A1D3A3447, Traes_5DS_2F28515DE, Traes_6DS_78871A7EA, Traes_3AS_C4C3F1F1E, Traes_5BS_15825AF9C, Traes_7DS_26B2715A9, Traes_2DL_2C1FD7183, Traes_5BL_3313B8784, Traes_4BL_5A9E8170F, TRAES3BF078300010CFD_g, TRAES3BF044200130CFD_g, TRAES3BF060100030CFD_g, Traes_5BL_D4F89C0CE, Traes_5BL_239C3C584, TRAES3BF036000150CFD_g, Traes_2DS_E6F8B8DE0, Traes_4AL_4FB641EB3, Traes_2DS_83B99B326, Traes_5DL_1DF8AEAC8, Traes_4AL_A5AC2BDF2, Traes_3DS_2FA5164A9, Traes_6DL_873FBA5C3, Traes_5BL_068C52E5C, Traes_5AS_E5FD82E36,
Traes_3B_6430C21E6, Traes_2BS_9A7AA30FC, Traes_2BL_6E0B90C7E, Traes_4AS_E54C88DDB, Traes_1DS_1EA1BE87E, Traes_5DS_B794DCAD0, Traes_7BL_2EA642B89, Traes_2BS_C31963DF1, Traes_4DL_B479BC4F8, Traes_6AS_37D27137E, Traes_2DS_D2EF60FE1, Traes_5BL_683438ECC, Traes_1BL_CC47D67B51, Traes_4AS_FFF556D41, Traes_6DL_6C593B3E3, TRAES3BF058700100CFD_g, Traes_4AL_3193F9838, Traes_7DL_C4A5DCDDA, Traes_5DS_271D0218F, Traes_1AL_257E19A84, Traes_4BL_9631B886A, Traes_5DL_EF8A013FC, Traes_2DS_9698ADBC2, Traes_1DL_5B01C66F9, Traes_1AS_FBA465ABD,
Traes_7DS_86E0BBC6D, Traes_1AL_033F18840, TRAES3BF019000040CFD_g, TRAES3BF110600040CFD_g, Traes_1BL_FE7317276, TRAES3BF064300030CFD_g, TRAES3BF024700010CFD_g, Traes_4AS_5723F1A34, Traes_6DL_E1CEB78EC, TRAES3BF005300010CFD_g, Traes_5BL_FC17DA5AF, TRAES3BF053100010CFD_g, EPlTAEG00000008078, Traes_1AS_C4ED9BEE6, TRAES3BF020600010CFD_g, Traes_1AL_6F9510553, Traes_3DS_80EDA79F5, Traes_2BL_0B0A027E0, TRAES3BF062500080CFD_g, Traes_7AS_8F9E86C8C, TRAES3BF273300030CFD_g, Traes_5AS_AFD8F3A34, Traes_5AL_E1A97385C, TRAES3BF114000020CFD_g, Traes_5DS_E877CAC61,
Traes_2DL_A7ACC965B, Traes_3DL_332FD2BDD, Traes_5DS_A6452E33E, Traes_6DS_4DA7566EA, Traes_1DL_03A17C140, Traes_2BL_0B592F58E, Traes_1BL_2E7026E65, TRAES3BF008800160CFD_g, Traes_5BL_BCEB326F1, Traes_5DL_7FCDB59F2, TRAES3BF100100060CFD_g, Traes_1AL_F7D2C31DB, Traes_2BL_20929BE3E, Traes_7DS_8453B74CD, Traes_2BL_67EC13BF1, Traes_1AS_E4D40BE0A, Traes_2BL_07A7E8861, Traes_2AS_23A770C77, Traes_6DS_4DD2D9807, TRAES3BF273100010CFD_g, Traes_6AS_0E1CF2A881, TRAES3BF184800020CFD_g, Traes_4AL_9D2EFE3AB, Traes_7AS_F4CB56A84, Traes_1AS_09AF70829,
Traes_5DL_EBB11E547, TRAES3BF182000010CFD_g, Traes_2BS_1301C97D6, TRAES3BF037300010CFD_g, Traes_5DL_9E7A51791, Traes_2AL_66E4C5E54, Traes_6AL_BB7C252FB1, Traes_4BL_42EEB1AAD, Traes_4AS_C3BC395FC, TRAES3BF042900040CFD_g, Traes_2AL_3E22C39F2, EPlTAEG00000009591, TRAES3BF275000030CFD_g, Traes_2BL_AB5025D19, Traes_7AS_13803E495, Traes_4DS_2C453AFB7, Traes_2DS_ACD25418E, Traes_2BL_0978E2D14, Traes_4DS_1A26DEA9F, Traes_1AL_727215425, TRAES3BF280200030CFD_g, Traes_6AL_D0A0EA437, Traes_5DL_2E273462B, Traes_2DL_80F0082D6, Traes_5BL_E48CF8316,
Traes_4DS_ABA832849, Traes_5BL_FF1CDA020, Traes_4AL_BEFE6D2CE, Traes_7DL_322B90BB1, Traes_2BL_FE4AE6134, EPlTAEG00000009293, Traes_2BS_8CE1C72E3, Traes_4DS_9F67A5263, Traes_2DS_171789786, Traes_4AL_36FAF99DE1, Traes_2DL_AD8A37DFA, Traes_7AS_ECE4D94701, TRAES3BF001300010CFD_g, TRAES3BF042100170CFD_g, Traes_4DL_944DC0290, Traes_4BS_2F9F9656E, Traes_5BL_A3D471A6F1, TRAES3BF005100050CFD_g, Traes_2BL_890CC3CD11, TRAES3BF084700040CFD_g, Traes_4DS_AAC497AE2, EPlTAEG00000002053, EPlTAEG00000007748, Traes_2BS_762E60A0B, TRAES3BF078500060CFD_g,
Traes_1DL_66A493AA4, Traes_4DL_FCB128818, Traes_4BL_DE3B7E915, TRAES3BF060500340CFD_g, Traes_5BL_DB83FBE911, Traes_2AL_ED4D3BEC1, Traes_6AS_9DFC410DE, Traes_2DS_93EAEC654, Traes_5BS_45F7A8F84, Traes_6BL_EF428EFF2, Traes_2DL_87F0462EA, Traes_5AS_355E2849C, TRAES3BF048200060CFD_g, Traes_1DS_A477459F0, TRAES3BF011500010CFD_g, Traes_3AS_C77080617, Traes_4AL_244DC5DFD, Traes_5BL_0A34DDC7F, Traes_1AL_78C449772, TRAES3BF083200070CFD_g, Traes_4DL_407A6806E, Traes_2BS_673C41B38, Traes_6BL_2F8E44D95, Traes_4BS_57F165BB1, Traes_2DL_77F25CE27,
Traes_4DS_5E7BE8148, TRAES3BF098400020CFD_g, Traes_4BS_3AA0E725F, Traes_4AL_A0BA8C598, Traes_4DS_E10EC282A, Traes_2DS_3C3A2A12A, Traes_4BS_47D724CC1, Traes_5BL_C3F3A871A, TRAES3BF036000120CFD_g, Traes_4BS_84F2FB1CF, Traes_2AS_AC17174B3, Traes_5BL_A8C4D9A81, EPlTAEG00000006316, Traes_6BL_168034B0D, Traes_1DS_B212BEF3B1, Traes_4DS_C1039862B, Traes_7AL_49FCA115B, Traes_5DL_788B106BB, Traes_3B_D5FDB3EA4, Traes_6DL_BDE16BC4F, Traes_7DS_1A7250D05, Traes_6AL_2A1DD517B, TRAES3BF175800010CFD_g, Traes_7AL_C6F3B0B7C, TRAES3BF027600020CFD_g,
TRAES3BF057600100CFD_g, Traes_7AS_B210FF5FA, Traes_1BL_4DAEB4A34, TRAES3BF066900130CFD_g, TRAES3BF060500120CFD_g, Traes_2BL_DDCBD9F84, Traes_5AS_03F28884A, Traes_6DL_21618BF83, Traes_5DL_7F5BD86C1, Traes_5DL_E3338CFE1, Traes_2DL_92641C6CC, Traes_4AS_D601C6E01, TRAES3BF019000180CFD_g, TRAES3BF056300010CFD_g, Traes_3AS_B3729DDF2, TRAES3BF060900020CFD_g, Traes_6DS_40A83C634, Traes_4AL_835BEC4D1, Traes_5BL_5B1D93E6D, Traes_2DS_4CD4C5AAD, TRAES3BF271000010CFD_g, Traes_5DL_85E1F9CE0, Traes_2BS_9163D91F4, TRAES3BF117200030CFD_g, Traes_7DL_607B94129,
Traes_2AS_073ACACAF, Traes_2BS_57E9A713F, Traes_5BL_52484F736, Traes_4BL_54FCE9100, Traes_4BL_38FBC4467, Traes_4AL_96928889D, Traes_1BL_4EC167332, Traes_7DL_99A939BE2, Traes_6BS_18F7C3DA1, TRAES3BF163900010CFD_g, Traes_1DL_D849C7741, TRAES3BF028200030CFD_g, Traes_7AL_46FF52BCC, Traes_6DL_F28CD5554, Traes_2DS_FCAE12709, Traes_2DL_FB364C76D, Traes_4BL_6CBFA2771, Traes_2AL_993ED6D63, Traes_5BS_D9FA09F0C, Traes_6DL_EC398B9A5, Traes_1AL_03BE98076, Traes_3B_990298FF5, Traes_2AL_D1ED69246, Traes_6AS_9B2F0B92F, Traes_2DL_3983455A4,
Traes_5AL_A671FFD7E, Traes_3AL_E29B61D38, Traes_7DS_B44B0E717, Traes_2BL_55007EC0A, Traes_4AS_8F7EA0138, Traes_7AL_CFF3BCF85, TRAES3BF015800090CFD_g, Traes_7DS_B8BE85038, Traes_4BL_188A551F7, Traes_4DS_FBE061CDD, Traes_2DL_523C352B6, Traes_6AL_156F4EF12, Traes_4BL_3EFFEDE44, Traes_3AL_150454456, Traes_6AL_54F860B27, Traes_2BL_D2FAF25E4, Traes_4AL_7F1220546, Traes_5DL_7F82B2331, Traes_4DL_E71DD4C71, Traes_6DL_134445958, Traes_5BL_53F49C2AF, Traes_5DL_3F8FEE19A, Traes_2AL_D7375FD3B, Traes_4BS_A2EE12A55, Traes_1AS_0A17777BA,
Traes_6DL_647D4C6AE, Traes_2BL_D586E33CB, Traes_5AS_4A7A9ED51, Traes_1AL_629D67563, Traes_6AL_AD9156F16, Traes_5BL_B8DA1E400, Traes_5DS_2A98AF2A1, TRAES3BF039400060CFD_g, TRAES3BF104400080CFD_g, Traes_4DL_FD010545A, Traes_2AL_26065F906, Traes_5DS_5F819007F, Traes_2DL_8732A1C56, Traes_4DL_A9DA4DCF1, Traes_6AL_077524EE1, Traes_1BS_CE38938A8, EPlTAEG00000003133, Traes_4BL_CF4451CAA, Traes_4BL_2912E725F, Traes_3DL_C73C97FFC, Traes_5DL_B27B448B3, Traes_2BL_F8659E1AC, Traes_5BL_DBF482F4B, Traes_1AL_46F40DCDD, Traes_1DS_4059A1EB5,
TRAES3BF128500140CFD_g, Traes_5BL_0194534D9, Traes_2AL_40C13C199, Traes_1AL_E5F9EA9A9, Traes_7BL_9D56CA779, Traes_1AS_CEF6F9D43, Traes_2DL_4DDB43311, Traes_6BS_98EC1CC44, Traes_2DS_0DA073DBD, Traes_7AL_0D8CE421C, Traes_3B_885500BD1, Traes_6BS_41A8BCF53, Traes_4DL_44B7C50AA, Traes_5BL_917DF323B, Traes_2DS_C8CC2F963, Traes_2BL_CBAE87E41, Traes_7DL_86EEFA04E, Traes_5DL_B50ED8913, Traes_2BL_E3AC91BCB, Traes_6AL_829005252, Traes_7AS_7C554CE91, Traes_4BS_7055CB8FA, Traes_6DL_41A4CE766, Traes_4DL_96F8D5869, Traes_1BL_0302D9F63,
Traes_2DL_DCEDE1CC6, Traes_2DL_69F59DE9F, Traes_4AL_1C63E8B90, Traes_2BL_56E9F2403, Traes_4DL_CB92B5ABB, Traes_7AS_5B2A618A2, Traes_5DL_184D505A7, Traes_7DL_0DE6FF343, TRAES3BF004600020CFD_g, Traes_1DL_D3A67D587, Traes_2AL_B45245746, TRAES3BF010400420CFD_g, Traes_6DL_472B97393, Traes_4DL_13D0713D4, Traes_2BL_35C587D07, Traes_3AL_48364E4D8, Traes_1AS_EB25D3433, Traes_3AL_AF6C467BF, TRAES3BF050800010CFD_g, TRAES3BF005300030CFD_g, Traes_4AL_CCC78A9AB, Traes_1BL_B0C337630, Traes_3B_0C069AE53, Traes_4DS_35B7588EB, Traes_4DL_9EE638204,
Traes_4BS_3CADA573D, Traes_7AL_2BC455DB11, Traes_6DL_18D8D6502, Traes_5AL_B9943E321, Traes_7BL_752E6EC40, Traes_1AL_B0C6050A1, Traes_5BL_67CCECBB1, TRAES3BF276100080CFD_g, Traes_2AS_0D223C483, EPlTAEG00000008162, Traes_1BL_D0A6FB240, Traes_7BS_EE7F4C66B, Traes_7DL_90CA0995F, Traes_2AS_60C095C30, Traes_4BS_6C191B4D1, TRAES3BF070800050CFD_g, Traes_1BL_0B7D73020, Traes_5AL_EA9F6C15D, Traes_7AL_A08917A5B, Traes_1AL_F0E7813B2, Traes_7DL_AF11C4440, Traes_6AS_2FC18A5B9, Traes_5BL_44F250A22, Traes_5DL_E46C0C9B8, TRAES3BF110300100CFD_g,
Traes_5BL_7D8CED1FF, Traes_1BL_3701BC0C0, Traes_7DL_4098F574F, Traes_2BL_36CE51AA2, Traes_7DL_A95A11A9C, Traes_2DS_78FE8AA4D, Traes_4DL_4972F5748, Traes_2AL_2079C6E79, Traes_4AS_62FAEFE83, Traes_7AS_61114500F, Traes_2AL_55644CC39, TRAES3BF083200010CFD_g, Traes_3AS_BCF1DC642, TRAES3BF270400010CFD_g, Traes_4AL_CC13A0D22, Traes_5BS_F5CC380DC, Traes_2AL_19401E3F3, Traes_4BS_E03C44596, Traes_6DS_62213AC97, Traes_1DL_E209C2538, Traes_6DS_72B4D1248, TRAES3BF111600250CFD_g, Traes_1DL_7EF27C52F, Traes_4AL_A729B101D, Traes_1BL_AF0E1821A
